Acetyl-CoA biosynthesis in Sclerotinia borealis F-4128

Class: Metabolic intermediate biosynthesis. Proteins placed by automatic annotation (unreviewed entries).

Sub-pathway: acetyl-CoA from acetate
Step 1 of 2: acetate kinase (EC 2.7.2.1). Genes: SBOR_2565 (W9CR99)
  acetate + ATP = acetyl phosphate + ADP [RHEA:11352]
